Fatty acid beta-oxidation in Saccharopolyspora elongata

Class: Lipid metabolism. Proteins placed by automatic annotation (unreviewed entries).

Member: 3-hydroxyacyl-CoA dehydrogenase (EC 1.1.1.35). Genes: E1288_30435 (A0A4R4YDC8), E1288_24365 (A0A4R4YLD0), E1288_02505 (A0A4R4ZCN1), E1288_39475 (A0A4V2YJA6)
  a (3S)-3-hydroxyacyl-CoA + NAD(+) = a 3-oxoacyl-CoA + NADH + H(+) [RHEA:22432]
Other members. Genes: E1288_18920 (A0A4R4YX16)
